A KEGG organism pathway
Organism: Paraburkholderia sabiae (Prokaryotes > Bacteria > Betaproteobacteria > Paraburkholderia)
Projected from a reference pathway through KEGG orthologs, so not all of it need apply to this organism.

## Reaction sequence 1
(1) Oxaloacetate + Propanoyl-CoA <=> 2-Methylcitrate. 2-Methylcitrate + CoA <=> Propanoyl-CoA + Oxaloacetate + H2O (R00931, EC 2.3.3.5). Catalysed by 2-methylcitrate synthase: prpC (QEN71_17550), prpC (QEN71_31060).
(2) 2-Methylcitrate => 2-Methyl-trans-aconitate. 2-Methylcitrate <=> 2-Methyl-trans-aconitate + H2O (R11263, EC 4.2.1.117). Catalysed by 2-methylcitrate dehydratase (2-methyl-trans-aconitate forming): acnD (QEN71_31055).
(3) 2-Methyl-trans-aconitate <=> (Z)-But-2-ene-1,2,3-tricarboxylate (R11264, EC 5.3.3.-). Catalysed by 2-methylaconitate isomerase: prpF (QEN71_31050).
  Alternative to steps 2-3: 2-Methylcitrate => (Z)-But-2-ene-1,2,3-tricarboxylate. 2-Methylcitrate <=> (Z)-But-2-ene-1,2,3-tricarboxylate + H2O (R04424, EC 4.2.1.79). Catalysed by 2-methylcitrate dehydratase: QEN71_17540, QEN71_32940.
(4) (Z)-But-2-ene-1,2,3-tricarboxylate <=> (2S,3R)-3-Hydroxybutane-1,2,3-tricarboxylate. (2S,3R)-3-Hydroxybutane-1,2,3-tricarboxylate <=> (Z)-But-2-ene-1,2,3-tricarboxylate + H2O (R04425, EC 4.2.1.99). Catalysed by aconitate hydratase 2 / 2-methylisocitrate dehydratase: acnB (QEN71_19730); aconitate hydratase A / 2-methylisocitrate dehydratase: acnA (QEN71_17535), acnA (QEN71_41375).
(5) (2S,3R)-3-Hydroxybutane-1,2,3-tricarboxylate <=> Succinate. (2S,3R)-3-Hydroxybutane-1,2,3-tricarboxylate <=> Pyruvate + Succinate (R00409, EC 4.1.3.30). Catalysed by isocitrate/methylisocitrate lyase: aceA (QEN71_06270); methylisocitrate lyase: prpB (QEN71_17555), prpB (QEN71_31065).
(6) Succinate => Fumarate. Quinone + Succinate <=> Hydroquinone + Fumarate (R02164, EC 1.3.5.1). Catalysed by succinate dehydrogenase flavoprotein subunit: sdhA (QEN71_17585), sdhA (QEN71_38660); succinate dehydrogenase iron-sulfur subunit: QEN71_17590, QEN71_38655; succinate dehydrogenase cytochrome b subunit: sdhC (QEN71_17575), sdhC (QEN71_38670); succinate dehydrogenase membrane anchor subunit: sdhD (QEN71_17580), sdhD (QEN71_38665).
(7) Fumarate => (S)-Malate. (S)-Malate <=> Fumarate + H2O (R01082, EC 4.2.1.2). Catalysed by fumarate hydratase, class I: QEN71_23775; fumarate hydratase, class II: fumC (QEN71_04360).
(8) (S)-Malate => Oxaloacetate. (S)-Malate + NAD+ <=> Oxaloacetate + NADH + H+ (R00342, EC 1.1.1.37). Catalysed by malate dehydrogenase: QEN71_17565.

## Further reactions
  Propanoyl-CoA <=> Propenoyl-CoA. Electron-transferring flavoprotein + Propanoyl-CoA <=> Reduced electron-transferring flavoprotein + Propenoyl-CoA (R04432, EC 1.3.8.1). Catalysed by butyryl-CoA dehydrogenase: QEN71_01115, QEN71_06635.
  Propenoyl-CoA <=> 3-Hydroxypropionyl-CoA. 3-Hydroxypropionyl-CoA <=> Propenoyl-CoA + H2O (R03045, EC 4.2.1.17). Catalysed by enoyl-CoA hydratase: QEN71_27490.
  3-Oxopropanoate => Acetyl-CoA. 3-Oxopropanoate + CoA + NAD+ <=> Acetyl-CoA + CO2 + NADH + H+ (R00705, EC 1.2.1.18, 1.2.1.27). Catalysed by malonate-semialdehyde dehydrogenase (acetylating) / methylmalonate-semialdehyde dehydrogenase: QEN71_11140, QEN71_12395, QEN71_29400, QEN71_37645.
  3-Oxopropanoate => Acetyl-CoA. 3-Oxopropanoate + CoA + NADP+ <=> Acetyl-CoA + CO2 + NADPH + H+ (R00706, EC 1.2.1.18). Catalysed by malonate-semialdehyde dehydrogenase (acetylating) / methylmalonate-semialdehyde dehydrogenase: QEN71_11140, QEN71_12395, QEN71_29400, QEN71_37645.
  (R)-Methylmalonyl-CoA <=> Succinyl-CoA (R00833, EC 5.4.99.2). Catalysed by methylmalonyl-CoA mutase, N-terminal domain: QEN71_36160; methylmalonyl-CoA mutase, C-terminal domain: QEN71_36155.
  Propanoyl-CoA <=> Propionyladenylate. Propionyladenylate + CoA <=> AMP + Propanoyl-CoA (R00926, EC 6.2.1.1, 6.2.1.17). Catalysed by acetyl-CoA synthetase: QEN71_12400, QEN71_23705, acs (QEN71_23760); propionyl-CoA synthetase: QEN71_05120.
  Propionyladenylate <=> Propanoate. ATP + Propanoate <=> Diphosphate + Propionyladenylate (R01354, EC 6.2.1.1, 6.2.1.17). Catalysed by acetyl-CoA synthetase: QEN71_12400, QEN71_23705, acs; propionyl-CoA synthetase: QEN71_05120.
  Propanoyl phosphate <=> Propanoyl-CoA. Propanoyl-CoA + Orthophosphate <=> Propanoyl phosphate + CoA (R00921, EC 2.3.1.8). Catalysed by phosphate acetyltransferase: QEN71_13530.
  Enzyme N6-(dihydrolipoyl)lysine => Enzyme N6-(lipoyl)lysine. Enzyme N6-(dihydrolipoyl)lysine + NAD+ <=> Enzyme N6-(lipoyl)lysine + NADH + H+ (R07618, EC 1.8.1.4). Catalysed by dihydrolipoyl dehydrogenase: lpdA (QEN71_05735), QEN71_10420, lpdA (QEN71_23045), lpdA (QEN71_40200).
  Propanoate <=> Propanoyl-CoA. Acetyl-CoA + Propanoate <=> Acetate + Propanoyl-CoA (R00928, EC 2.8.3.1). Catalysed by propionate CoA-transferase: QEN71_06630, QEN71_14005, QEN71_17105.
  Propanoate <=> Propanoyl phosphate. ATP + Propanoate <=> ADP + Propanoyl phosphate (R01353, EC 2.7.2.1). Catalysed by acetate kinase: QEN71_13535.
  Propenoyl-CoA => Propanoyl-CoA. Propanoyl-CoA + NADP+ <=> Propenoyl-CoA + NADPH + H+ (R00919, EC 1.3.1.-). Catalysed by acrylyl-CoA reductase (NADPH): QEN71_07550.
  3-Oxopropanoate <=> beta-Alanine. L-Alanine + 3-Oxopropanoate <=> Pyruvate + beta-Alanine (R00907, EC 2.6.1.18). Catalysed by beta-alanine--pyruvate transaminase: QEN71_18155.
  beta-Alanine <=> 3-Oxopropanoate. beta-Alanine + 2-Oxoglutarate <=> 3-Oxopropanoate + L-Glutamate (R00908, EC 2.6.1.19). Catalysed by 4-aminobutyrate aminotransferase: QEN71_19975.
  Acetyl-CoA => Malonyl-CoA. ATP + Acetyl-CoA + HCO3- <=> ADP + Orthophosphate + Malonyl-CoA (R00742, EC 6.4.1.2). Catalysed by acetyl-CoA carboxylase, biotin carboxylase subunit: accC (QEN71_27165), accC (QEN71_41205); acetyl-CoA carboxylase carboxyl transferase subunit alpha: QEN71_06140; acetyl-CoA carboxylase carboxyl transferase subunit beta: accD (QEN71_17660); acetyl-CoA carboxylase biotin carboxyl carrier protein: accB (QEN71_27160), accB (QEN71_41200).
  (S)-Methylmalonate semialdehyde => Propanoyl-CoA. (S)-Methylmalonate semialdehyde + CoA + NAD+ <=> Propanoyl-CoA + CO2 + NADH + H+ (R00935, EC 1.2.1.27). Catalysed by malonate-semialdehyde dehydrogenase (acetylating) / methylmalonate-semialdehyde dehydrogenase: QEN71_11140, QEN71_12395, QEN71_29400, QEN71_37645.
  Succinate <=> Succinyl-CoA. ATP + Succinate + CoA <=> ADP + Orthophosphate + Succinyl-CoA (R00405, EC 6.2.1.5). Catalysed by succinyl-CoA synthetase alpha subunit: sucD (QEN71_02355), sucD (QEN71_20395); succinyl-CoA synthetase beta subunit: sucC (QEN71_02350), sucC (QEN71_20400).
  Glycerone phosphate => Methylglyoxal. Glycerone phosphate <=> Methylglyoxal + Orthophosphate (R01016, EC 4.2.3.3). Catalysed by methylglyoxal synthase: QEN71_24375.
  (S)-Lactate <=> Lactoyl-CoA. Lactoyl-CoA + Propanoate <=> (S)-Lactate + Propanoyl-CoA (R01449, EC 2.8.3.1). Catalysed by propionate CoA-transferase: QEN71_06630, QEN71_14005, QEN71_17105.

Name of this pathway: Propanoate metabolism - Paraburkholderia sabiae
KEGG pathway psaa00640
Class: Metabolism > Carbohydrate metabolism

## Modules complete in this genome
  Methylcitrate cycle (M00982)
